MapMan bin: Coenzyme metabolism > iron-sulfur cluster assembly machineries > cytosolic CIA system > assembly phase > TAH18 component
Species: Chondrus crispus
Database: MapMan bin assignment (Mercator4 X4, Ensembl Plants 39)
Identifier: 7.11.3.1.2
Parent bin: Coenzyme metabolism > iron-sulfur cluster assembly machineries > cytosolic CIA system > assembly phase

Genes assigned to this bin (1):
- CHC_T00009367001 (NADPH-dependent diflavin oxidoreductase NDOR)
